Thiamine diphosphate biosynthesis in Phyllobacterium endophyticum

Class: Cofactor biosynthesis. Proteins placed by automatic annotation (unreviewed entries).

Sub-pathway: thiamine phosphate from 4-amino-2-methyl-5-diphosphomethylpyrimidine and 4-methyl-5-(2-phosphoethyl)-thiazole
Step 1 of 1: thiamine phosphate synthase (EC 2.5.1.3). Genes: thiE (CU100_03620, A0A2P7B061)
  2-[(2R,5Z)-2-carboxy-4-methylthiazol-5(2H)-ylidene]ethyl phosphate + 4-amino-2-methyl-5-(diphosphooxymethyl)pyrimidine + 2 H(+) = thiamine phosphate + CO2 + diphosphate [RHEA:47844]
  4-methyl-5-(2-phosphooxyethyl)-thiazole + 4-amino-2-methyl-5-(diphosphooxymethyl)pyrimidine + H(+) = thiamine phosphate + diphosphate [RHEA:22328]
  2-(2-carboxy-4-methylthiazol-5-yl)ethyl phosphate + 4-amino-2-methyl-5-(diphosphooxymethyl)pyrimidine + 2 H(+) = thiamine phosphate + CO2 + diphosphate [RHEA:47848]

Not placed at a step:
Member: phosphomethylpyrimidine synthase (EC 4.1.99.17). Genes: thiC (CU100_18535, A0A2P7APR2)
  5-amino-1-(5-phospho-beta-D-ribosyl)imidazole + S-adenosyl-L-methionine = 4-amino-2-methyl-5-(phosphooxymethyl)pyrimidine + CO + 5'-deoxyadenosine + formate + L-methionine + 3 H(+) [RHEA:24840]
Member: thiazole synthase (EC 2.8.1.10). Genes: thiG (CU100_18520, A0A2P7AN98)
  [ThiS sulfur-carrier protein]-C-terminal-Gly-aminoethanethioate + 2-iminoacetate + 1-deoxy-D-xylulose 5-phosphate = [ThiS sulfur-carrier protein]-C-terminal Gly-Gly + 2-[(2R,5Z)-2-carboxy-4-methylthiazol-5(2H)-ylidene]ethyl phosphate + 2 H2O + H(+) [RHEA:26297]
Other members. Genes: thiO (CU100_18530, A0A2P7APR3), thiD (CU100_03625, A0A2P7B078)
